Cobalamine/B12 biosynthesis in Desulfosediminicola ganghwensis IMCC35004

Genome GCF_005116675.2 (Thermodesulfobacteriota); 17 of 24 orthologous groups present.

- CysG, Uroporphyrinogen-III C-methyltransferase (COG0007; EC 2.1.1.107): FCL45_RS08165 (WP_136799885.1, 519 aa)
  uroporphyrinogen III + 2 S-adenosyl-L-methionine = precorrin-2 + 2 S-adenosyl-L-homocysteine + H(+)
- CobF, Precorrin-2 methylase (COG2243; EC 2.1.1.130): FCL45_RS13950 (WP_136795872.1, 254 aa)
  precorrin-2 + S-adenosyl-L-methionine = precorrin-3A + S-adenosyl-L-homocysteine + H(+)
- CobJ, Precorrin-3B methylase (COG1010; EC 2.1.1.131): FCL45_RS14545 (WP_136799283.1, 247 aa)
  precorrin-3B + S-adenosyl-L-methionine = precorrin-4 + S-adenosyl-L-homocysteine + 3 H(+)
- CobM, Precorrin-4 methylase (COG2875; EC 2.1.1.133;EC 2.1.1.271): FCL45_RS15105 (WP_136796700.1, 259 aa)
  precorrin-4 + S-adenosyl-L-methionine = precorrin-5 + S-adenosyl-L-homocysteine; Co-precorrin-4 + S-adenosyl-L-methionine = Co-precorrin-5A + S-adenosyl-L-homocysteine + H(+)
- CobL, Precorrin-6B methylase 1 (COG2241; EC 2.1.1.132): FCL45_RS15110 (WP_167495723.1, 424 aa)
  precorrin-6B + 2 S-adenosyl-L-methionine = precorrin-8X + 2 S-adenosyl-L-homocysteine + CO2 + 3 H(+)
- CobL, Precorrin-6B methylase 2 (COG2242; EC 2.1.1.132): FCL45_RS15110 (WP_167495723.1, 424 aa)
  precorrin-6B + 2 S-adenosyl-L-methionine = precorrin-8X + 2 S-adenosyl-L-homocysteine + CO2 + 3 H(+)
- CobH, Precorrin-8X methylmutase CbiC/CobH (COG2082; EC 5.4.99.61): FCL45_RS14585 (WP_136799275.1, 215 aa)
  precorrin-8X + 3 H(+) = hydrogenobyrinate
- CobB, Cobyrinic acid a,c-diamide synthase (COG1797; EC 6.3.5.9;EC6.3.5.11): FCL45_RS14580 (WP_136799276.1, 456 aa), FCL45_RS19330 (WP_136797675.1, 465 aa)
  hydrogenobyrinate + 2 L-glutamine + 2 ATP + 2 H2O = hydrogenobyrinate a,c-diamide + 2 L-glutamate + 2 ADP + 2 phosphate + 2 H(+); cob(II)yrinate + 2 L-glutamine + 2 ATP + 2 H2O = cob(II)yrinate a,c diamide + 2 L-glutamate + 2 ADP + 2 phosphate + 2 H(+)
- BtuR, ATP:corrinoid adenosyltransferase (COG2109; EC 2.5.1.17): FCL45_RS15100 (WP_267313993.1, 177 aa), FCL45_RS16650 (WP_136799207.1, 185 aa), FCL45_RS17495 (WP_136799022.1, 185 aa)
  (1) 2 cob(II)alamin + reduced [electron-transfer flavoprotein] + 2 ATP = 2 adenosylcob(III)alamin + 2 triphosphate + oxidized [electron-transfer flavoprotein] + 3 H(+). (2) 2 cob(II)yrinate a,c diamide + reduced [electron-transfer flavoprotein] + 2 ATP = 2 adenosylcob(III)yrinate a,c-diamide + 2 triphosphate + oxidized [electron-transfer flavoprotein] + 3 H(+)
- CobQ, Cobyric acid synthase (COG1492; EC 6.3.5.10): FCL45_RS14570 (WP_136799278.1, 860 aa)
  adenosylcob(III)yrinate a,c-diamide + 4 L-glutamine + 4 ATP + 4 H2O = adenosylcob(III)yrate + 4 L-glutamate + 4 ADP + 4 phosphate + 4 H(+)
- CbiB, Cobalamin biosynthesis protein CobD/CbiB (COG1270; EC 6.3.1.10): FCL45_RS14575 (WP_136799277.1, 331 aa)
  (1) (R)-1-aminopropan-2-yl phosphate + adenosylcob(III)yrate + ATP = adenosylcob(III)inamide phosphate + ADP + phosphate + H(+). (2) (R)-1-aminopropan-2-ol + adenosylcob(III)yrate + ATP = adenosylcob(III)inamide + ADP + phosphate + H(+)
- CobU, Adenosyl cobinamide kinase/adenosyl cobinamide phosphate guanylyltransferase (COG2087; EC 2.7.7.62;EC 2.7.1.156): FCL45_RS14555 (WP_136799281.1, 182 aa)
  adenosylcob(III)inamide phosphate + GTP + H(+) = adenosylcob(III)inamide-GDP + diphosphate; (1) adenosylcob(III)inamide + GTP = adenosylcob(III)inamide phosphate + GDP + H(+). (2) adenosylcob(III)inamide + ATP = adenosylcob(III)inamide phosphate + ADP + H(+)
- CobS, Cobalamin synthase CobS (adenosylcobinamide-GDP ribazoletransferase) (COG0368; EC 2.7.8.26): FCL45_RS14565 (WP_136799279.1, 250 aa)
  (1) alpha-ribazole + adenosylcob(III)inamide-GDP = adenosylcob(III)alamin + GMP + H(+). (2) alpha-ribazole 5'-phosphate + adenosylcob(III)inamide-GDP = adenosylcob(III)alamin 5'-phosphate + GMP + H(+)
- CbiK, Cobalamin biosynthesis protein CbiK, Co2+ chelatase (COG4822; EC 4.99.1.3): FCL45_RS01050 (WP_136795455.1, 262 aa), FCL45_RS02285 (WP_136799333.1, 330 aa)
  (1) Co-sirohydrochlorin + 2 H(+) = sirohydrochlorin + Co(2+). (2) Co-precorrin-2 + 3 H(+) = precorrin-2 + Co(2+)
- CbiG, Cobalt-precorrin 5A hydrolase (COG2073; EC 3.7.1.12): FCL45_RS14540 (WP_167495877.1, 330 aa)
  Co-precorrin-5A + H2O = Co-precorrin-5B + acetaldehyde + H(+)
- CbiD, Cobalt-precorrin-5B methyltransferase (COG1903; EC 2.1.1.195): FCL45_RS15115 (WP_136796698.1, 364 aa)
  Co-precorrin-5B + S-adenosyl-L-methionine = Co-precorrin-6A + S-adenosyl-L-homocysteine
- CobT, NaMN:DMB phosphoribosyltransferase (COG2038; EC 2.4.2.21): FCL45_RS14560 (WP_136799280.1, 355 aa), FCL45_RS24185 (WP_136795240.1, 710 aa)
  5,6-dimethylbenzimidazole + nicotinate beta-D-ribonucleotide = alpha-ribazole 5'-phosphate + nicotinate + H(+)
Not found in this genome: CobK (COG2099), CobN (COG1429), CobT2 (COG4547), PduO (COG2096), CobY (COG2266), SirB (COG2138), CbiZ (COG1865)
